Homologous recombination - Lagopus muta (rock ptarmigan)
KEGG pathway lmut03440
Organism: Lagopus muta (rock ptarmigan) (Eukaryotes > Animals > Birds > Galliformes)
Genes are placed on KEGG's reference pathway by orthology. The organism may not use every step.
Class: Genetic Information Processing > Replication and repair

## Interactions and regulation (reference wiring, genes placed by orthology)
ATM phosphorylates BRCA1.
BRCA1 binds BRIP1, BARD1, RBBP8, PALB2 and ABRAXAS1.
BRCA1 is linked to BRCA2 (relation type not given).
RBBP8 binds MRE11.
BRIP1 binds TOPBP1.
PALB2 binds BRCA2.
RAD50 binds MRE11 and RBBP8.
RAD50 is linked to NBN (relation type not given).
BABAM1 binds BABAM2, BRCC3 and ABRAXAS1.
BABAM1 is linked to UIMC1 (relation type not given).
SYCP3 inhibits BRCA2.

## Genes
PNPT1 (125690138): polyribonucleotide nucleotidyltransferase 1, mitochondrial [K00962; EC 2.7.7.8]
CDK1 (125693870): cyclin-dependent kinase 1 [K02087; EC 2.7.11.22, 2.7.11.23]
CDK2 (125685551): cyclin-dependent kinase 2 isoform X1 [K02206; EC 2.7.11.22]
MCM5 (125687978): DNA replication licensing factor MCM5 [K02209; EC 5.6.2.3]
MCM7 (125687699): LOW QUALITY PROTEIN: DNA replication licensing factor MCM7 [K02210; EC 5.6.2.3]
MCM4 (125690335): DNA replication licensing factor MCM4 [K02212; EC 5.6.2.3]
CHEK1 (125703744): serine/threonine-protein kinase Chk1 isoform X1 [K02216; EC 2.7.11.1]
POLD2 (125685227): DNA polymerase delta subunit 2 [K02328]
MCM2 (125698965): DNA replication licensing factor MCM2 [K02540; EC 5.6.2.3]
MCM3 (125688819): DNA replication licensing factor MCM3 [K02541; EC 5.6.2.3]
MCM6 (125696989): DNA replication licensing factor MCM6 [K02542; EC 5.6.2.3]
RAD1 (125687143): cell cycle checkpoint protein RAD1 [K02830; EC 3.1.11.2]
SSBP1 (125686726): single-strand DNA-binding protein [K03111]
TOP3A (125700614): DNA topoisomerase 3-alpha isoform X1 [K03165; EC 5.6.2.1]
TOP3B (125701923): DNA topoisomerase 3-beta-1 isoform X1 [K03165; EC 5.6.2.1]
POLD3 (125688078): DNA polymerase delta subunit 3 [K03504]
RAD51 (125694318): DNA repair protein RAD51 homolog 1 isoform X1 [K04482]
ATM (125688653): serine-protein kinase ATM isoform X1 [K04728; EC 2.7.11.1]
ATR (125697641): serine/threonine-protein kinase ATR [K06640; EC 2.7.11.1]
CHEK2 (125701808): serine/threonine-protein kinase Chk2 isoform X1 [K06641; EC 2.7.11.1]
RAD17 (125686473): cell cycle checkpoint protein [K06662]
RPA1 (125702881): replication protein A 70 kDa DNA-binding subunit [K07466]
MLH1 (125695883): DNA mismatch repair protein MLH1 [K08734]
MSH6 (125689646): DNA mismatch repair protein MSH6 [K08737]
BRCA2 (125688447): breast cancer type 2 susceptibility protein [K08775]
SLX4 (125700768): structure-specific endonuclease subunit SLX4 isoform X1 [K10484]
UBE2N (125688021): ubiquitin-conjugating enzyme E2 N [K10580; EC 2.3.2.23]
HERC2 (125701584): E3 ubiquitin-protein ligase HERC2 isoform X1 [K10595; EC 2.3.2.26]
BRCA1 (125684604): breast cancer type 1 susceptibility protein isoform X1 [K10605; EC 2.3.2.27]
RAD18 (125698771): E3 ubiquitin-protein ligase RAD18 [K10627; EC 2.3.2.27]
RNF8 (125688943): E3 ubiquitin-protein ligase RNF8 isoform X1 [K10667; EC 2.3.2.27]
BARD1 (125697040): BRCA1-associated RING domain protein 1 isoform X1 [K10683]
UBE2V2 (125690682): ubiquitin-conjugating enzyme E2 variant [K10704]
TOPBP1 (125696062): topoisomerase (DNA) II binding protein 1 [K10728]
RPA2 (125703878): replication factor A2 [K10739]
RPA3 (125696323): replication factor A3 [K10740]
125693540: DNA replication ATP-dependent helicase/nuclease DNA2 isoform X1 [K10742; EC 5.6.2.3, 3.1.-.-]
EXO1 (125689952): exonuclease 1 [K10746; EC 3.1.-.-]
LIG1 (125685582): DNA ligase 1 isoform X1 [K10747; EC 6.5.1.1, 6.5.1.6, 6.5.1.7]
MRE11 (125703575): double-strand break repair protein MRE11 [K10865]
RAD50 (125700292): DNA repair protein RAD50 [K10866; EC 3.6.-.-]
NBN (125690397): nibrin [K10867]
RAD51B (125694647): RAD51-like protein 1 [K10869]
RAD51C (125703113): RAD51-like protein 2 [K10870]
RAD51D (125702863): RAD51-like protein 3 [K10871]
RAD52 (125692492): DNA repair and recombination protein RAD52 [K10873]
RAD54L (125693733): DNA repair and recombination protein RAD54 and RAD54-like protein [K10875; EC 5.6.2.-]
RAD54B (125690916): DNA repair and recombination protein RAD54B [K10877; EC 5.6.2.-]
XRCC2 (125696185): DNA-repair protein XRCC2 [K10879]
XRCC3 (125695283): DNA-repair protein XRCC3 [K10880]
FANCM (125695061): fanconi anemia group M protein [K10896]
PALB2 (125700732): partner and localizer of BRCA2 [K10897]
WRN (125691750): Werner syndrome ATP-dependent helicase isoform X1 [K10900; EC 5.6.2.4]
BLM (125698097): Bloom syndrome protein isoform X1 [K10901; EC 5.6.2.4]
RECQL5 (125702342): ATP-dependent DNA helicase Q5 isoform X1 [K10902; EC 5.6.2.4]
HUS1 (125691236): HUS1 checkpoint protein [K10903]
ATRIP (125698793): ATR interacting protein [K10905]
RMI1 (125686644): RecQ-mediated genome instability protein 1 [K10990]
RAD9A (125695049): cell cycle checkpoint control protein RAD9A isoform X1 [K10994; EC 3.1.11.2]
RTEL1 (125701214): regulator of telomere elongation helicase 1 isoform X1 [K11136; EC 5.6.2.3]
125685303: LOW QUALITY PROTEIN: histone H2A.V [K11251]
125687830: histone H2A type 2-B-like [K11251]
125690121: histone H2A-IV-like [K11251]
125690159: histone H2A-IV [K11251]
125690168: histone H2A-IV [K11251]
125690173: histone H2A-IV [K11251]
125690176: histone H2A.J [K11251]
125690183: histone H2A-IV [K11251]
125690190: histone H2A-IV [K11251]
125690195: histone H2A-IV [K11251]
125690198: histone H2A-IV-like [K11251]
125691793: histone H2A.Z [K11251]
125692563: histone H2A-like [K11251]
125693721: core histone macro-H2A.2 [K11251]
125695492: late histone H2A.2.2-like [K11251]
125698721: histone H2A type 2-B [K11251]
125700126: core histone macro-H2A.1 isoform X1 [K11251]
125700820: histone H2A, sperm-like [K11251]
125700834: histone H2A-beta, sperm-like [K11251]
125703619: histone H2AX [K11251]
PDS5A (125692217): sister chromatid cohesion protein PDS5 [K11267]
PDS5B (125692352): sister chromatid cohesion protein PDS5 [K11267]
125690090: histone H1.11L [K11275]
125690100: histone H1.11R [K11275]
125690105: histone H1.10 [K11275]
125690110: histone H1.01 [K11275]
BRCC3 (125699857): lys-63-specific deubiquitinase BRCC36 [K11864; EC 3.4.19.-]
BABAM2 (125689159): BRISC and BRCA1-A complex member 2 isoform X1 [K12173]
125693869: structure-specific endonuclease subunit SLX1 [K15078; EC 3.6.1.-]
PIF1 (125694257): ATP-dependent DNA helicase PIF1 [K15255; EC 5.6.2.3]
GEN1 (125690197): holliday junction resolvase GEN1/YEN1 [K15338; EC 3.1.-.-]
BRIP1 (125702866): Fanconi anemia group J protein isoform X1 [K15362; EC 5.6.2.3]
RMI2 (125700507): RecQ-mediated genome instability protein 2 [K15365]
PIAS4 (125684871): E3 SUMO-protein ligase PIAS4 [K16065; EC 2.3.2.27]
SYCP3 (125700298): synaptonemal complex protein 3 [K19528]
RBBP8 (125690453): DNA endonuclease RBBP8 [K20773; EC 3.1.-.-]
ABRAXAS1 (125691743): BRCA1-A complex subunit Abraxas [K20774]
UIMC1 (125700115): BRCA1-A complex subunit RAP80 [K20775]
BABAM1 (125684840): BRISC and BRCA1-A complex member 1 isoform X1 [K20776]
RNF168 (125697578): E3 ubiquitin-protein ligase RNF168 isoform X1 [K20779; EC 2.3.2.31]
TP53BP1 (125698496): tumor suppressor p53-binding protein 1 [K20915]
NSMCE2 (125691216): E3 SUMO-protein ligase NSE2 [K22756; EC 2.3.2.-]
FIGNL1 (125691105): fidgetin-like protein 1 [K22766; EC 5.6.2.-]
SMC5 (125686819): structural maintenance of chromosomes protein 5 [K22803]
SMC6 (125690196): structural maintenance of chromosomes protein 6 [K22804]
SPIDR (125690839): DNA repair-scaffolding protein [K22806]
NSMCE1 (125700792): non-structural maintenance of chromosomes element 1 homolog [K22817; EC 2.3.2.27]
NSMCE4A (125693337): non-structural maintenance of chromosomes element 4 [K22825]
ZSWIM7 (125703158): zinc finger SWIM domain-containing protein 7 [K25770]
